Pathway: Arabinogalactan biosynthesis - Mycobacterium - Rhodococcus aetherivorans
KEGG pathway rav00572
Organism: Rhodococcus aetherivorans (Prokaryotes > Bacteria > Actinomycetota > Rhodococcus)
Derived from the reference map by orthology, which does not show that the pathway is active here.
Class: Metabolism > Glycan biosynthesis and metabolism

Just like lipoarabinomannan (map00571), arabinogalactan (AG) is a major heteropolysaccharide found on the mycobacterium cell wall. AG consists of a linear galactan chain of galactofuranosyl (Galf) residues covalently connected to peptidoglycan (PG), with branches of three similar arabinan chains comprising arabinofuranosyl (Araf) residues. The non-reducing ends of arabinans are often covalently attached to the long fatty acids of mycolic acids. Thus, the covalently linked network of PG and mycolylated AG, termed the mycolyl-arabinogalactan-peptidoglycan (mAGP) complex, forms an exceptionally robust cell wall and provides a permeability barrier to antibiotics.

## Galactofuranan biosynthesis, decaprenyl phosphate + UDP-GlcNAc (+ dTDP-Rha/UDP-Galf) => GL-5 (module M00888, complete in this genome)
Step 1: Decaprenol phosphate + UDP-N-acetyl-D-glucosamine => GlcNAc-pyrophosphoryldecaprenol. UDP-N-acetyl-D-glucosamine + Decaprenol phosphate <=> UMP + GlcNAc-pyrophosphoryldecaprenol (R12075, EC 2.7.8.35). Catalysed by UDP-GlcNAc:undecaprenyl-phosphate/decaprenyl-phosphate GlcNAc-1-phosphate transferase: AAT18_10190.
Step 2: GlcNAc-pyrophosphoryldecaprenol + dTDP-L-rhamnose => Rhamnosyl-N-acetyl-glucosaminyl-decaprenyl diphosphate. dTDP-L-rhamnose + GlcNAc-pyrophosphoryldecaprenol <=> dTDP + Rhamnosyl-N-acetyl-glucosaminyl-decaprenyl diphosphate (R12077, EC 2.4.1.289). Catalysed by N-acetylglucosaminyl-diphospho-decaprenol L-rhamnosyltransferase: AAT18_17255.
Step 3: Rhamnosyl-N-acetyl-glucosaminyl-decaprenyl diphosphate + UDP-alpha-D-galactofuranose => Glycolipid 3. UDP-alpha-D-galactofuranose + Rhamnosyl-N-acetyl-glucosaminyl-decaprenyl diphosphate <=> UDP + Glycolipid 3 (R12078, EC 2.4.1.287). Catalysed by rhamnopyranosyl-N-acetylglucosaminyl-diphospho-decaprenol beta-1,3/1,4-galactofuranosyltransferase: AAT18_01645.
Step 4: Glycolipid 3 => Glycolipid 4. UDP-alpha-D-galactofuranose + Glycolipid 3 <=> UDP + Glycolipid 4 (R12079, EC 2.4.1.287). Catalysed by rhamnopyranosyl-N-acetylglucosaminyl-diphospho-decaprenol beta-1,3/1,4-galactofuranosyltransferase: AAT18_01645.
Step 5: Glycolipid 4 => Glycolipid 5. UDP-alpha-D-galactofuranose + Glycolipid 4 <=> UDP + Glycolipid 5 (R12080, EC 2.4.1.288). Catalysed by galactofuranosylgalactofuranosylrhamnosyl-N-acetylglucosaminyl-diphospho-decaprenol beta-1,5/1,6-galactofuranosyltransferase: AAT18_01470, AAT18_01630.

## Further reactions
- AGP + Trehalose monomycolate => mAGP. Trehalose monomycolate + AGP <=> alpha,alpha-Trehalose + mAGP (R13278, EC 2.3.1.-). Catalysed by diacylglycerol O-acyltransferase / trehalose O-mycolyltransferase / mycolyltransferase Ag85: AAT18_01490, AAT18_05850.

## Other genes on the map
- AAT18_01570: arabinofuranosyltransferase [K13686; EC 2.4.2.46]
- AAT18_01485: membrane protein [K13687; EC 2.4.2.-]
- AAT18_12370: membrane protein [K16647; EC 2.4.2.47]
- AAT18_01540: arabinosyltransferase [K11386; EC 2.4.2.-]
- AAT18_22485: membrane protein [K16648; EC 2.4.2.-]
- AAT18_17265: LytR family transcriptional regulator [K27775]

## Modules complete in this genome
- Galactofuranan biosynthesis, decaprenyl phosphate + UDP-GlcNAc (+ dTDP-Rha/UDP-Galf) => GL-5 (M00888)
